Protein lipoylation via endogenous pathway in Bradyrhizobium centrolobii

Class: Protein modification. Proteins placed by automatic annotation (unreviewed entries).

Sub-pathway: protein N(6)-(lipoyl)lysine from octanoyl-[acyl-carrier-protein]
Step 1 of 2: lipoyl(octanoyl) transferase (EC 2.3.1.181). Genes: lipB (AYJ54_42675, A0A176Z4A5)
  octanoyl-[ACP] + L-lysyl-[protein] = N(6)-octanoyl-L-lysyl-[protein] + holo-[ACP] + H(+) [RHEA:17665]
Step 2 of 2: lipoyl synthase (EC 2.8.1.8). Genes: lipA (AYJ54_02285, A0A176YIM0)
  [[Fe-S] cluster scaffold protein carrying a second [4Fe-4S](2+) cluster] + N(6)-octanoyl-L-lysyl-[protein] + 2 oxidized [2Fe-2S]-[ferredoxin] + 2 S-adenosyl-L-methionine + 4 H(+) = [[Fe-S] cluster scaffold protein] + N(6)-[(R)-dihydrolipoyl]-L-lysyl-[protein] + 4 Fe(3+) + 2 hydrogen sulfide + 2 5'-deoxyadenosine + 2 L-methionine + 2 reduced [2Fe-2S]-[ferredoxin] [RHEA:16585]
